Organism: Evansella cellulosilytica DSM 2522, genome GCF_000177235.2 (Bacilli); 8 of 12 orthologous groups of one pathway present.

- AtpA, FoF1-type ATP synthase, alpha subunit (COG0056; EC 7.1.2.2): BCELL_RS20080 (WP_013490626.1, 499 aa)
- AtpD, FoF1-type ATP synthase, beta subunit (COG0055; EC 7.1.2.2): BCELL_RS06005 (WP_041808673.1, 346 aa), BCELL_RS20070 (WP_013490624.1, 470 aa)
- AtpG, FoF1-type ATP synthase, gamma subunit (COG0224; EC 7.1.2.2): BCELL_RS20075 (WP_013490625.1, 290 aa)
- AtpH, FoF1-type ATP synthase, delta subunit (COG0712; EC 7.1.2.2): BCELL_RS20085 (WP_013490627.1, 184 aa)
- AtpC, FoF1-type ATP synthase, epsilon subunit (COG0355; EC 7.1.2.2): BCELL_RS20065 (WP_013490623.1, 133 aa)
- AtpB, FoF1-type ATP synthase, membrane subunit a (COG0356; EC 7.1.2.2): BCELL_RS20100 (WP_013490630.1, 241 aa)
- AtpF, FoF1-type ATP synthase, membrane subunit b or b' (COG0711; EC 7.1.2.2): BCELL_RS20090 (WP_013490628.1, 165 aa)
- AtpE, FoF1-type ATP synthase, membrane subunit c/Archaeal/vacuolar-type H+-ATPase, subunit K (COG0636; EC 7.1.2.2): BCELL_RS20095 (WP_013490629.1, 71 aa)
Not found in this genome: AtpI (COG3312), AtpZ (COG5336), Atp1 (COG5756), AtpR (COG5757)

Pathway or system: FoF1-type ATP synthase.
